Phenylalanine metabolism - Halomicrobium mukohataei
KEGG pathway hmu00360
Organism: Halomicrobium mukohataei (Prokaryotes > Archaea > Methanobacteriota > Halomicrobium)
Projected from a reference pathway through KEGG orthologs, so not all of it need apply to this organism.
Class: Metabolism > Amino acid metabolism

Reactions
  2-Hydroxy-6-ketononatrienedioate => 2-Hydroxy-2,4-pentadienoate. 2-Hydroxy-6-ketononatrienedioate + H2O <=> 2-Hydroxy-2,4-pentadienoate + Fumarate (R06789, EC 3.7.1.14). Catalysed by 2-hydroxy-6-oxonona-2,4-dienedioate hydrolase: Hmuk_0986.
  (3S)-3-Hydroxyadipyl-CoA => 3-Oxoadipyl-CoA. (3S)-3-Hydroxyadipyl-CoA + NAD+ <=> 3-Oxoadipyl-CoA + NADH + H+ (R06941, EC 1.1.1.157). Catalysed by 3-hydroxybutyryl-CoA dehydrogenase: Hmuk_2910, Hmuk_2678.
  2-Hydroxy-6-oxonona-2,4-diene-1,9-dioate => Succinate + 2-Hydroxy-2,4-pentadienoate. 2-Hydroxy-2,4-pentadienoate + Succinate <=> 2-Hydroxy-6-oxonona-2,4-diene-1,9-dioate + H2O (R02603, EC 3.7.1.14). Catalysed by 2-hydroxy-6-oxonona-2,4-dienedioate hydrolase: Hmuk_0986.
  Phenylpyruvate <=> L-Phenylalanine. L-Phenylalanine + 2-Oxoglutarate <=> Phenylpyruvate + L-Glutamate (R00694, EC 2.6.1.1, 2.6.1.9). Catalysed by aspartate aminotransferase: Hmuk_2821, Hmuk_1911, Hmuk_2962; histidinol-phosphate aminotransferase: Hmuk_2375.
  L-Phenylalanine => 2-Phenylacetamide. L-Phenylalanine + Oxygen <=> 2-Phenylacetamide + CO2 (R00698, EC 1.11.1.21). Catalysed by catalase-peroxidase: Hmuk_0741.
